7,8-dihydroneopterin triphosphate biosynthesis in Franconibacter pulveris

Class: Cofactor biosynthesis. Proteins placed by automatic annotation (unreviewed entries).

Sub-pathway: 7,8-dihydroneopterin triphosphate from GTP
Step 1 of 1: GTP cyclohydrolase I (EC 3.5.4.16). Genes: folE (ACH50_13235, A0A0J8VLL7)
  GTP + H2O = 7,8-dihydroneopterin 3'-triphosphate + formate + H(+) [RHEA:17473]
